CTP biosynthesis via de novo pathway in Desulfurispirillum indicum S5

Class: Pyrimidine metabolism. Proteins placed by automatic annotation (unreviewed entries).

Sub-pathway: UDP from UMP (UMPK route)
Step 1 of 1: UMP kinase (EC 2.7.4.22). Genes: pyrH (Selin_1760, E6W169)
  UMP + ATP = UDP + ADP [RHEA:24400]

Sub-pathway: CTP from UDP
Step 2 of 2: CTP synthase (glutamine hydrolyzing) (EC 6.3.4.2). Genes: pyrG (Selin_2331, E6W4H4)
  UTP + L-glutamine + ATP + H2O = CTP + L-glutamate + ADP + phosphate + 2 H(+) [RHEA:26426]
  UTP + NH4(+) + ATP = CTP + ADP + phosphate + 2 H(+) [RHEA:16597]
  L-glutamine + H2O = L-glutamate + NH4(+) [RHEA:15889]
